MapMan bin: Solute transport > carrier-mediated transport > CDF superfamily > CaCA family > cation exchanger (NCL/EF-CAX)
Species: Citrus clementina
Database: MapMan bin assignment (PLAZA 5.0)
Identifier: 24.2.9.1.4
Parent bin: Solute transport > carrier-mediated transport > CDF superfamily > CaCA family

Genes assigned to this bin (2):
- LOC18051517 (sodium/calcium exchanger NCL1)
- LOC18054001 (sodium/calcium exchanger NCL)
